L-methionine biosynthesis via de novo pathway in Phycisphaera mikurensis NBRC 102666

Class: Amino-acid biosynthesis. Proteins placed by automatic annotation (unreviewed entries).

Sub-pathway: L-homoserine from L-aspartate
Step 1 of 3: aspartate kinase (EC 2.7.2.4). Genes: lysC (PSMK_30360, I0IIV7)
  L-aspartate + ATP = 4-phospho-L-aspartate + ADP [RHEA:23776]
Step 2 of 3: aspartate-semialdehyde dehydrogenase (EC 1.2.1.11). Genes: asd (PSMK_03900, I0IBB1)
  L-aspartate 4-semialdehyde + phosphate + NADP(+) = 4-phospho-L-aspartate + NADPH + H(+) [RHEA:24284]

Sub-pathway: L-methionine from L-homocysteine (MetH route)
Step 1 of 1: methionine synthase (EC 2.1.1.13). Genes: PSMK_14580 (I0IEC9)
  (6S)-5-methyl-5,6,7,8-tetrahydrofolate + L-homocysteine = (6S)-5,6,7,8-tetrahydrofolate + L-methionine [RHEA:11172]

Sub-pathway: O-acetyl-L-homoserine from L-homoserine
Step 1 of 1: homoserine O-acetyltransferase (EC 2.3.1.31). Genes: metX (PSMK_24690, I0IH90)
  L-homoserine + acetyl-CoA = O-acetyl-L-homoserine + CoA [RHEA:13701]

Not placed at a step:
Other members. Genes: hom (PSMK_12590, I0IDT0)
